Virion - Lassa virus and SFTS virus - Rousettus aegyptiacus (Egyptian rousette)
KEGG pathway ray03273
Organism: Rousettus aegyptiacus (Egyptian rousette) (Eukaryotes > Animals > Mammals > Chiroptera)
Derived from the reference map by orthology, which does not show that the pathway is active here.
Class: Genetic Information Processing > Information processing in viruses

## Genes
DAG1 (107513352): dystroglycan [K06265]
TFRC (107505262): transferrin receptor protein 1 [K06503]
LAMP2 (107498693): lysosome-associated membrane glycoprotein 2 isoform X1 [K06528]
LAMP1 (107514339): lysosome-associated membrane glycoprotein 1 [K06528]
107519898: CD209 antigen-like protein 2 isoform X1 [K06563]
NRP2 (107505183): neuropilin 2 [K06819]
MYH14 (107500388): LOW QUALITY PROTEIN: myosin-14 [K10352]
MYH10 (107515660): myosin-10 isoform X1 [K10352]
MYH11 (107516819): myosin-11 isoform X1 [K10352]
MYH9 (107519230): myosin-9 [K10352]
PCDH1 (107499694): protocadherin delta 1 [K16498]
PCDH9 (107506488): protocadherin delta 1 [K16498]
PCDH11X (107511903): protocadherin delta 1 [K16498]
PCDH20 (107512032): protocadherin delta 1 [K16498]
PCDH7 (107512718): protocadherin delta 1 [K16498]
